Ligand: CD48
Organism: Canis lupus familiaris

Receptors in cell-cell communication lists:
1. CD2: listed by ConnectomeDB2025; inferred from the human pair; PMID 12356317, 18287277
2. CD244: listed by ConnectomeDB2025; inferred from the human pair; PMID 15870174